Organism: Calamus simplicifolius
Source: MapMan bin assignment (PLAZA 5.0)

Genes assigned to this bin (2):
- CALSI_Maker00019012
- CALSI_Maker00040534

MapMan bin: Protein modification > phosphorylation > protein serine/threonine phosphatase superfamily > PPP Fe-Zn-dependent phosphatase families > PP7-class phosphatase
Identifier: 18.4.25.1.6
Parent bin: Protein modification > phosphorylation > protein serine/threonine phosphatase superfamily > PPP Fe-Zn-dependent phosphatase families
